Streptomyces lividans TK24 (jmcamza/biotech-strains-gems): Citric Acid Cycle
Organism: Streptomyces lividans TK24
14 reactions and 21 genes.
The model file names no subsystems; reactions are grouped by the subsystem or pathway that their identifiers have in BiGG, VMH, KEGG or MetaCyc, so a group may be only a fragment of its pathway.

- CoA + S Succinyldihydrolipoamide -> Succinyl-CoA + Dihydrolipoamide in the cytosol. Oxoglutarate dehydrogenase (dihydrolipoamide S-succinyltransferase) (EC 2.3.1.61), encoded by WP_011028184.1.
- ATP + CoA + Succinate <-> ADP + Phosphate + Succinyl-CoA in the cytosol. Succinyl-CoA synthetase (ADP-forming) (EC 6.2.1.5), encoded by WP_003974163.1 and WP_003974164.1.
- Fumarate + Menaquinol 8 -> Menaquinone 8 + Succinate in the cytosol. Fumarate reductase, encoded by (WP_003972034.1 and WP_003974113.1 and WP_003974114.1 and WP_003974115.1) or (WP_003973872.1 and WP_003974113.1 and WP_003974114.1 and WP_003974115.1) or (WP_003974113.1 and WP_003974114.1 and WP_003974115.1 and WP_003974116.1).
- 2-Demethylmenaquinol 8 + Fumarate -> 2-Demethylmenaquinone 8 + Succinate in the cytosol. Fumarate reductase (EC 1.3.99.1), encoded by (WP_003972034.1 and WP_003974113.1 and WP_003974114.1 and WP_003974115.1) or (WP_003973872.1 and WP_003974113.1 and WP_003974114.1 and WP_003974115.1) or (WP_003974113.1 and WP_003974114.1 and WP_003974115.1 and WP_003974116.1).
- Fumarate + H2O <-> L-Malate in the cytosol. Fumarase (EC 4.2.1.2), encoded by WP_003973933.1 or WP_003973935.1.
- L-Malate + NAD+ <-> H+ + NADH + Oxaloacetate in the cytosol. Malate dehydrogenase (EC 1.1.1.37), encoded by WP_003974145.1.
- Acetyl-CoA + H2O + Oxaloacetate -> Citrate + CoA + H+ in the cytosol. Citrate synthase (EC 2.3.3.3), encoded by WP_003973189.1 or WP_003973190.1 or WP_003976064.1 or WP_016326897.1.
- Citrate <-> Isocitrate in the cytosol. Aconitase (EC 4.2.1.3), encoded by WP_003972923.1 or WP_011030535.1.
- Cis-Aconitate + H2O <-> Isocitrate in the cytosol. Aconitase (half-reaction B, Isocitrate hydro-lyase) (EC 4.2.1.3), encoded by WP_011030535.1.
- Isocitrate + NADP+ <-> 2-Oxoglutarate + CO2 + NADPH in the cytosol. Isocitrate dehydrogenase (NADP) (EC 1.1.1.42), encoded by WP_003972144.1.
- 2-Oxoglutarate + H+ -> CO2 + Succinic semialdehyde in the cytosol. 2 oxoglutarate decarboxylase (EC 4.1.1.71), encoded by WP_011030150.1.
- Citrate <-> Cis-Aconitate + H2O in the cytosol. Aconitase (half-reaction A, Citrate hydro-lyase) (EC 4.2.1.3), encoded by WP_011030535.1.
- Citrate -> Acetate + Oxaloacetate in the cytosol. Citrate lyase (EC 4.1.3.6), encoded by WP_011028109.1.
- FADH2 + Fumarate -> FAD + Succinate in the cytosol. Succinate dehydrogenase (EC 1.3.5.1), encoded by (WP_003972034.1 and WP_003974113.1 and WP_003974114.1 and WP_003974115.1) or (WP_003973872.1 and WP_003974113.1 and WP_003974114.1 and WP_003974115.1) or (WP_003974113.1 and WP_003974114.1 and WP_003974115.1 and WP_003974116.1).